biotin metabolic pathway
Canis lupus familiaris, Rat Genome Database Pathway Ontology annotations

Those metabolic reactions involved in the synthesis, utilization and/or degradation of biotin, also known as vitamin B7 or H, a water-soluble vitamin. Biotin assists in various metabolic reactions and processes.

Identifier: PW:0000139
Parent terms: is a metabolic pathway of cofactors, vitamins, nutrients
Evidence codes: ISO sequence orthology

Genes annotated directly (3):
- SPCS1 (signal peptidase complex subunit 1): ISO from SMPDB
- BTD (biotinidase): ISO from SMPDB
- HLCS (holocarboxylase synthetase): ISO from SMPDB
